S-adenosyl-L-methionine biosynthesis in Nocardia asteroides NBRC 15531

Class: Amino-acid biosynthesis. Proteins placed by automatic annotation (unreviewed entries).

Sub-pathway: S-adenosyl-L-methionine from L-methionine
Step 1 of 1: methionine adenosyltransferase (EC 2.5.1.6). Genes: metK (NCAST_21_00720, U5ECG0)
  L-methionine + ATP + H2O = S-adenosyl-L-methionine + phosphate + diphosphate [RHEA:21080]
